Organism: Streptomyces venezuelae. Proteins placed by automatic annotation (unreviewed entries).

Sub-pathway: menaquinol from 1,4-dihydroxy-2-naphthoate
Step 2 of 2: demethylmenaquinone methyltransferase (EC 2.1.1.163). Genes: menG (DEJ47_22120, A0A5P2BMQ7)
  a 2-demethylmenaquinol + S-adenosyl-L-methionine = a menaquinol + S-adenosyl-L-homocysteine + H(+) [RHEA:42640]

Not placed at a step:
Member: futalosine hydrolase (EC 3.2.2.26). Genes: mqnB (DEJ47_16945, A0A5P2BP95)
  futalosine + H2O = dehypoxanthine futalosine + hypoxanthine [RHEA:25904]
Member: aminodeoxyfutalosine synthase (EC 2.5.1.120). Genes: mqnE (DEJ47_21700, A0A5P2BDW6)
  3-[(1-carboxyvinyl)-oxy]benzoate + S-adenosyl-L-methionine + H2O = 6-amino-6-deoxyfutalosine + hydrogencarbonate + L-methionine + H(+) [RHEA:33075]
Member: cyclic dehypoxanthinyl futalosine synthase (EC 1.21.98.1). Genes: mqnC (DEJ47_22110, A0A5P2BFC6)
  dehypoxanthine futalosine + S-adenosyl-L-methionine = cyclic dehypoxanthinylfutalosinate + 5'-deoxyadenosine + L-methionine + H(+) [RHEA:33083]
Member: 5,8-dihydroxy-2-naphthoate synthase (EC 4.1.99.29). Genes: mqnD (DEJ47_16950, A0A5P2BBW1)
  cyclic dehypoxanthinylfutalosinate = 1,4-dihydroxy-6-naphthoate + dihydroxyacetone [RHEA:33087]
Member: chorismate dehydratase (EC 4.2.1.151). Genes: mqnA (DEJ47_21915, A0A5P2BPK8)
  chorismate = 3-[(1-carboxyvinyl)-oxy]benzoate + H2O [RHEA:40051]
Other members. Genes: menC (DEJ47_00990, A0A5P2BL06)

Pathway: menaquinone biosynthesis (quinol/quinone metabolism) in Streptomyces venezuelae.
